MapMan bin: RNA processing > RNA modification > tRNA methylation > TRM6-TRM61 tRNA adenosine-methyltransferase complex > component TRM6
Species: Asparagus officinalis
Database: MapMan bin assignment (PLAZA 5.0)
Identifier: 16.5.7.1.2
Parent bin: RNA processing > RNA modification > tRNA methylation > TRM6-TRM61 tRNA adenosine-methyltransferase complex

Genes assigned to this bin (5):
evm.TU.AsparagusV1_01.1568.V1.1, evm.TU.AsparagusV1_01.503.V1.1, evm.TU.AsparagusV1_04.73.V1.1, evm.TU.AsparagusV1_05.3294.V1.1, evm.TU.AsparagusV1_07.1903.V1.1
